A KEGG organism pathway
Organism: Numida meleagris (helmeted guineafowl) (Eukaryotes > Animals > Birds > Galliformes)
Derived from the reference map by orthology, which does not show that the pathway is active here.

Reaction sequence 1
(1) sn-Glycerol 3-phosphate => 1-Acyl-sn-glycerol 3-phosphate. sn-Glycerol 3-phosphate + Acyl-CoA <=> 1-Acyl-sn-glycerol 3-phosphate + CoA (R00851, EC 2.3.1.15). Catalysed by glycerol-3-phosphate O-acyltransferase 1/2: GPAT2 (110387178), GPAM (110399952); glycerol-3-phosphate O-acyltransferase 3/4: GPAT4 (110387097), GPAT3 (110398401), 110399072.
(2) 1-Acyl-sn-glycerol 3-phosphate => Phosphatidate. Phosphatidate + CoA <=> 1-Acyl-sn-glycerol 3-phosphate + Acyl-CoA (R02241, EC 2.3.1.51). Catalysed by lysophosphatidate acyltransferase: 110388592, AGPAT2 (110406733), 110407961; lysocardiolipin and lysophospholipid acyltransferase: LCLAT1 (110395404); lysophospholipid acyltransferase 1/2: MBOAT1 (110393863), MBOAT2 (110396091); lysophosphatidic acid acyltransferase / lysophosphatidylinositol acyltransferase: AGPAT4 (110395419), AGPAT3 (110403581); lysophosphatidiate acyltransferase: AGPAT5 (110395904).
(3) Phosphatidate => 1,2-Diacyl-sn-glycerol. Phosphatidate + H2O <=> 1,2-Diacyl-sn-glycerol + Orthophosphate (R02239, EC 3.1.3.4). Catalysed by phospholipid phosphatase: PLPP2 (110388949), PLPP1 (110389343), PLPP3 (110402871); phosphatidate phosphatase LPIN: LPIN2 (110393461), LPIN1 (110396038); diacylglycerol diphosphate phosphatase / phosphatidate phosphatase: PLPP5 (110387059), PLPP4 (110400461).
(4) 1,2-Diacyl-sn-glycerol => Triacylglycerol. Triacylglycerol + CoA <=> 1,2-Diacyl-sn-glycerol + Acyl-CoA (R02251, EC 2.3.1.20). Catalysed by diacylglycerol O-acyltransferase 2: DGAT2 (110392121), 110403393.

Reaction sequence 2
(1) Triacylglycerol => 1,2-Diacyl-sn-glycerol. Triacylglycerol + H2O <=> 1,2-Diacyl-sn-glycerol + Fatty acid (R02250, EC 3.1.1.3). Catalysed by bile salt-stimulated lipase: 110406745, 110406746; pancreatic triacylglycerol lipase: 110400339; pancreatic lipase-related protein 3: 110399586, 110400525; patatin-like phospholipase domain-containing protein 2: 110396835, PNPLA2 (110401530); hepatic triacylglycerol lipase: LIPC (110403589); endothelial lipase: LIPG (110390086).
(2) 1,2-Diacyl-sn-glycerol => 1-Acylglycerol. 1,2-Diacyl-sn-glycerol + H2O <=> 1-Acylglycerol + Fatty acid (R02687, EC 3.1.1.3). Catalysed by bile salt-stimulated lipase: 110406745, 110406746; pancreatic triacylglycerol lipase: 110400339; pancreatic lipase-related protein 3: 110399586, 110400525; patatin-like phospholipase domain-containing protein 2: 110396835, PNPLA2; hepatic triacylglycerol lipase: LIPC; endothelial lipase: LIPG.
(3) 1-Acylglycerol => Glycerol. 1-Acylglycerol + H2O <=> Glycerol + Fatty acid (R01351, EC 3.1.1.23). Catalysed by acylglycerol lipase: MGLL (110404703).

Further reactions
  Glycerol => sn-Glycerol 3-phosphate. ATP + Glycerol <=> ADP + sn-Glycerol 3-phosphate (R00847, EC 2.7.1.30). Catalysed by glycerol kinase: GK (110404206).
  1-Acylglycerol => 1-Acyl-sn-glycerol 3-phosphate. ATP + 1-Acylglycerol <=> ADP + 1-Acyl-sn-glycerol 3-phosphate (R02757, EC 2.7.1.94). Catalysed by acylglycerol kinase: AGK (110394563).
  1-Acylglycerol => 1,2-Diacyl-sn-glycerol. Acyl-CoA + 1-Acylglycerol <=> CoA + 1,2-Diacyl-sn-glycerol (R03755, EC 2.3.1.22). Catalysed by 2-acylglycerol O-acyltransferase 2: MOGAT2 (110392124); 2-acylglycerol O-acyltransferase 1: MOGAT1 (110398341); DGAT1/2-independent enzyme synthesizing storage lipids: 110393764, 110394529.
  1,2-Diacyl-sn-glycerol => Phosphatidate. ATP + 1,2-Diacyl-sn-glycerol <=> ADP + Phosphatidate (R02240, EC 2.7.1.107). Catalysed by diacylglycerol kinase (ATP): DGKH (110387198), DGKQ (110389485), 110392029, DGKB (110394374), DGKI (110394602), DGKD (110397911), DGKG (110398407), DGKZ (110400958), DGKK (110403346), DGKE (110407234).
  Digalactosyl-diacylglycerol => 1,2-Diacyl-3-beta-D-galactosyl-sn-glycerol. Digalactosyl-diacylglycerol + H2O <=> 1,2-Diacyl-3-beta-D-galactosyl-sn-glycerol + D-Galactose (R04470, EC 3.2.1.22). Catalysed by alpha-galactosidase: GLA (110403022).
  Triacylglycerol => Fatty acid + 1,2-Diacyl-sn-glycerol. Glycerol + Fatty acid <=> Triacylglycerol (R01350, EC 3.1.1.34). Catalysed by lipoprotein lipase: LPL (110389877).
  1-Acylglycerol => 1,2-Diacyl-sn-glycerol. 2,3-Dehydroacyl-CoA + 1-Acylglycerol <=> CoA + 1,2-Diacyl-sn-glycerol (R03756, EC 2.3.1.22). Catalysed by 2-acylglycerol O-acyltransferase 2: MOGAT2; 2-acylglycerol O-acyltransferase 1: MOGAT1; DGAT1/2-independent enzyme synthesizing storage lipids: 110393764, 110394529.
  Glycerone => Glycerone phosphate. ATP + Glycerone <=> ADP + Glycerone phosphate (R01011, EC 2.7.1.29). Catalysed by triose/dihydroxyacetone kinase / FAD-AMP lyase (cyclizing): TKFC (110400834).
  Glycerol <=> D-Glyceraldehyde. Glycerol + NAD+ <=> D-Glyceraldehyde + NADH + H+ (R01036, EC 1.1.1.21). Catalysed by aldehyde reductase: 110395690, 110395697, 110395703, 110395770.
  D-Glyceraldehyde <=> D-Glycerate. D-Glyceraldehyde + NAD+ + H2O <=> D-Glycerate + NADH + H+ (R01752, EC 1.2.1.3). Catalysed by aldehyde dehydrogenase (NAD+): ALDH2 (110406630), ALDH3A2 (110407636); aldehyde dehydrogenase family 9 member A1: ALDH9A1 (110402617); aldehyde dehydrogenase family 7 member A1: ALDH7A1 (110389971).
  D-Glycerate => 2-Phospho-D-glycerate. D-Glycerate + ATP <=> 2-Phospho-D-glycerate + ADP (R08572, EC 2.7.1.165). Catalysed by glycerate 2-kinase: GLYCTK (110404649).
  Glycerol <=> D-Glyceraldehyde. Glycerol + NADP+ <=> D-Glyceraldehyde + NADPH + H+ (R01041, EC 1.1.1.2, 1.1.1.21). Catalysed by alcohol dehydrogenase (NADP+): AKR1A1 (110402948); aldehyde reductase: 110395690, 110395697, 110395703, 110395770.

The pathway described above: Glycerolipid metabolism - Numida meleagris (helmeted guineafowl)
KEGG pathway nmel00561
Class: Metabolism > Lipid metabolism

Modules complete in this genome
  Acylglycerol degradation (M00098)
  Triacylglycerol biosynthesis (M00089)
